Peptidoglycan biosynthesis - Streptomyces xanthophaeus
KEGG pathway sxt00550
Organism: Streptomyces xanthophaeus (Prokaryotes > Bacteria > Actinomycetota > Streptomyces)
Projected from a reference pathway through KEGG orthologs, so not all of it need apply to this organism.
Class: Metabolism > Glycan biosynthesis and metabolism

## Reactions
* UDP-N-acetyl-alpha-D-glucosamine => UDP-N-acetyl-3-(1-carboxyvinyl)-D-glucosamine. Phosphoenolpyruvate + UDP-N-acetyl-alpha-D-glucosamine <=> UDP-N-acetyl-3-(1-carboxyvinyl)-D-glucosamine + Orthophosphate (R00660, EC 2.5.1.7). Catalysed by UDP-N-acetylglucosamine 1-carboxyvinyltransferase: murAA (KPP03845_103075), murA (KPP03845_105669).
* UDP-N-acetyl-3-(1-carboxyvinyl)-D-glucosamine => UDP-N-acetylmuramate. UDP-N-acetylmuramate + NAD+ <=> UDP-N-acetyl-3-(1-carboxyvinyl)-D-glucosamine + NADH + H+ (R03191, EC 1.3.1.98). Catalysed by UDP-N-acetylmuramate dehydrogenase: murB (KPP03845_104468).
* UDP-N-acetylmuramate => UDP-N-acetylmuramoyl-L-alanine. ATP + UDP-N-acetylmuramate + L-Alanine <=> ADP + Orthophosphate + UDP-N-acetylmuramoyl-L-alanine (R03193, EC 6.3.2.8). Catalysed by UDP-N-acetylmuramate--alanine ligase: murC (KPP03845_105712).
* UDP-N-acetylmuramoyl-L-alanine => UDP-N-acetylmuramoyl-L-alanyl-D-glutamate. ATP + UDP-N-acetylmuramoyl-L-alanine + D-Glutamate <=> ADP + Orthophosphate + UDP-N-acetylmuramoyl-L-alanyl-D-glutamate (R02783, EC 6.3.2.9). Catalysed by UDP-N-acetylmuramoylalanine--D-glutamate ligase: murD_2 (KPP03845_102328).
* UDP-N-acetylmuramoyl-L-alanyl-gamma-D-glutamyl-L-lysine + D-Alanyl-D-alanine => UDPMurNAc(oyl-L-Ala-D-gamma-Glu-L-Lys-D-Ala-D-Ala). ATP + UDP-N-acetylmuramoyl-L-alanyl-gamma-D-glutamyl-L-lysine + D-Alanyl-D-alanine <=> ADP + Orthophosphate + UDPMurNAc(oyl-L-Ala-D-gamma-Glu-L-Lys-D-Ala-D-Ala) (R04573, EC 6.3.2.10). Catalysed by UDP-N-acetylmuramoyl-tripeptide--D-alanyl-D-alanine ligase: murF (KPP03845_102330).
* UDPMurNAc(oyl-L-Ala-D-gamma-Glu-L-Lys-D-Ala-D-Ala) + di-trans,poly-cis-Undecaprenyl phosphate => MurAc(oyl-L-Ala-D-gamma-Glu-L-Lys-D-Ala-D-Ala)-diphospho-undecaprenol. UDPMurNAc(oyl-L-Ala-D-gamma-Glu-L-Lys-D-Ala-D-Ala) + di-trans,poly-cis-Undecaprenyl phosphate <=> UMP + MurAc(oyl-L-Ala-D-gamma-Glu-L-Lys-D-Ala-D-Ala)-diphospho-undecaprenol (R05629, EC 2.7.8.13). Catalysed by phospho-N-acetylmuramoyl-pentapeptide-transferase: mraY (KPP03845_102329).
* MurAc(oyl-L-Ala-D-gamma-Glu-L-Lys-D-Ala-D-Ala)-diphospho-undecaprenol => Undecaprenyl-diphospho-N-acetylmuramoyl-(N-acetylglucosamine)-L-alanyl-gamma-D-glutamyl-L-lysyl-D-alanyl-D-alanine. MurAc(oyl-L-Ala-D-gamma-Glu-L-Lys-D-Ala-D-Ala)-diphospho-undecaprenol + UDP-N-acetyl-alpha-D-glucosamine <=> Undecaprenyl-diphospho-N-acetylmuramoyl-(N-acetylglucosamine)-L-alanyl-gamma-D-glutamyl-L-lysyl-D-alanyl-D-alanine + UDP (R05662, EC 2.4.1.227). Catalysed by UDP-N-acetylglucosamine--N-acetylmuramyl-(pentapeptide) pyrophosphoryl-undecaprenol N-acetylglucosamine transferase: murG_1 (KPP03845_100708), murG_2 (KPP03845_102307), murG_3 (KPP03845_102326).
* Undecaprenyl-diphospho-N-acetylmuramoyl-(N-acetylglucosamine)-L-alanyl-gamma-D-glutamyl-L-lysyl-D-alanyl-D-alanine => Undecaprenyl-diphospho-N-acetylmuramoyl-(N-acetylglucosamine)-L-alanyl-D-isoglutaminyl-L-lysyl-D-alanyl-D-alanine. ATP + Undecaprenyl-diphospho-N-acetylmuramoyl-(N-acetylglucosamine)-L-alanyl-gamma-D-glutamyl-L-lysyl-D-alanyl-D-alanine + Ammonia <=> ADP + Orthophosphate + Undecaprenyl-diphospho-N-acetylmuramoyl-(N-acetylglucosamine)-L-alanyl-D-isoglutaminyl-L-lysyl-D-alanyl-D-alanine (R05030, EC 6.3.5.13). Catalysed by lipid II isoglutaminyl synthase (glutamine-hydrolysing): cobQ_1 (KPP03845_101451); lipid II isoglutaminyl synthase (glutamine-hydrolysing): murD_1 (KPP03845_101450).
* UDP-N-acetylmuramoyl-L-alanyl-D-glutamate => UDP-N-acetylmuramoyl-L-alanyl-gamma-D-glutamyl-meso-2,6-diaminopimelate. ATP + UDP-N-acetylmuramoyl-L-alanyl-D-glutamate + meso-2,6-Diaminoheptanedioate <=> ADP + Orthophosphate + UDP-N-acetylmuramoyl-L-alanyl-gamma-D-glutamyl-meso-2,6-diaminopimelate (R02788, EC 6.3.2.13). Catalysed by UDP-N-acetylmuramoyl-L-alanyl-D-glutamate--2,6-diaminopimelate ligase: murE_2 (KPP03845_107162), murE_1 (KPP03845_102331).
* UDP-N-acetylmuramoyl-L-alanyl-gamma-D-glutamyl-meso-2,6-diaminopimelate + D-Alanyl-D-alanine => UDP-N-acetylmuramoyl-L-alanyl-D-glutamyl-6-carboxy-L-lysyl-D-alanyl-D-alanine. ATP + UDP-N-acetylmuramoyl-L-alanyl-gamma-D-glutamyl-meso-2,6-diaminopimelate + D-Alanyl-D-alanine <=> ADP + Orthophosphate + UDP-N-acetylmuramoyl-L-alanyl-D-glutamyl-6-carboxy-L-lysyl-D-alanyl-D-alanine (R04617, EC 6.3.2.10). Catalysed by UDP-N-acetylmuramoyl-tripeptide--D-alanyl-D-alanine ligase: murF.
* UDP-N-acetylmuramoyl-L-alanyl-D-glutamyl-6-carboxy-L-lysyl-D-alanyl-D-alanine + di-trans,poly-cis-Undecaprenyl phosphate => Undecaprenyl-diphospho-N-acetylmuramoyl-L-alanyl-D-glutamyl-meso-2,6-diaminopimeloyl-D-alanyl-D-alanine. UDP-N-acetylmuramoyl-L-alanyl-D-glutamyl-6-carboxy-L-lysyl-D-alanyl-D-alanine + di-trans,poly-cis-Undecaprenyl phosphate <=> UMP + Undecaprenyl-diphospho-N-acetylmuramoyl-L-alanyl-D-glutamyl-meso-2,6-diaminopimeloyl-D-alanyl-D-alanine (R05630, EC 2.7.8.13). Catalysed by phospho-N-acetylmuramoyl-pentapeptide-transferase: mraY.
* Undecaprenyl-diphospho-N-acetylmuramoyl-L-alanyl-D-glutamyl-meso-2,6-diaminopimeloyl-D-alanyl-D-alanine => Undecaprenyl-diphospho-N-acetylmuramoyl-(N-acetylglucosamine)-L-alanyl-D-glutamyl-meso-2,6-diaminopimeloyl-D-alanyl-D-alanine. Undecaprenyl-diphospho-N-acetylmuramoyl-L-alanyl-D-glutamyl-meso-2,6-diaminopimeloyl-D-alanyl-D-alanine + UDP-N-acetyl-alpha-D-glucosamine <=> Undecaprenyl-diphospho-N-acetylmuramoyl-(N-acetylglucosamine)-L-alanyl-D-glutamyl-meso-2,6-diaminopimeloyl-D-alanyl-D-alanine + UDP (R05032, EC 2.4.1.227). Catalysed by UDP-N-acetylglucosamine--N-acetylmuramyl-(pentapeptide) pyrophosphoryl-undecaprenol N-acetylglucosamine transferase: murG_1, murG_2, murG_3.
* UDP-N-acetyl-3-(1-carboxyvinyl)-D-glucosamine => UDP-N-acetylmuramate. UDP-N-acetylmuramate + NADP+ <=> UDP-N-acetyl-3-(1-carboxyvinyl)-D-glucosamine + NADPH + H+ (R03192, EC 1.3.1.98). Catalysed by UDP-N-acetylmuramate dehydrogenase: murB.
* D-Alanine <=> D-Alanyl-D-alanine. ATP + 2 D-Alanine <=> ADP + Orthophosphate + D-Alanyl-D-alanine (R01150, EC 6.3.2.4). Catalysed by D-alanine-D-alanine ligase: ddl (KPP03845_105303).
* trans,trans-Farnesyl diphosphate => di-trans,poly-cis-Undecaprenyl diphosphate. trans,trans-Farnesyl diphosphate + 8 Isopentenyl diphosphate <=> di-trans,poly-cis-Undecaprenyl diphosphate + 8 Diphosphate (R06447, EC 2.5.1.31). Catalysed by undecaprenyl diphosphate synthase: KPP03845_102674.
* di-trans,poly-cis-Undecaprenyl diphosphate => di-trans,poly-cis-Undecaprenyl phosphate. di-trans,poly-cis-Undecaprenyl diphosphate + H2O <=> di-trans,poly-cis-Undecaprenyl phosphate + Orthophosphate (R05627, EC 3.6.1.27). Catalysed by undecaprenyl-diphosphatase: uppP (KPP03845_101509); undecaprenyl-diphosphatase: bcrC_3 (KPP03845_104097).

## Other genes on the map
* ponA1_4 (KPP03845_104806): Penicillin-binding protein 1A [K05366; EC 2.4.99.28, 3.4.16.4]
* mrdA_1 (KPP03845_102771): Peptidoglycan D,D-transpeptidase MrdA [K05515; EC 3.4.16.4]
* mrdA_2 (KPP03845_103538): Peptidoglycan D,D-transpeptidase MrdA [K05515; EC 3.4.16.4]
* pbpB (KPP03845_102332): Penicillin-binding protein PbpB [K03587; EC 3.4.16.4]
* pbpA_1 (KPP03845_102110): Penicillin-binding protein A [K05364]
* pbpA_3 (KPP03845_103838): Penicillin-binding protein A [K05364]
* pbpA_4 (KPP03845_105073): Penicillin-binding protein A [K05364]
* KPP03845_106887: D-alanyl-D-alanine carboxypeptidase [K07258; EC 3.4.16.4]
* pbpG (KPP03845_103362): D-alanyl-D-alanine endopeptidase [K07258; EC 3.4.16.4]
* dacD (KPP03845_104627): D-alanyl-D-alanine carboxypeptidase DacD [K07258; EC 3.4.16.4]
* dacB (KPP03845_103529): D-alanyl-D-alanine carboxypeptidase DacB [K07259; EC 3.4.16.4, 3.4.21.-]
* dac (KPP03845_107044): D-alanyl-D-alanine carboxypeptidase [K07259; EC 3.4.16.4, 3.4.21.-]
